Pathway: Penicillin and cephalosporin biosynthesis - Fusarium oxysporum
KEGG pathway fox00311
Organism: Fusarium oxysporum (Eukaryotes > Fungi > Ascomycetes > Sordariomycetes)
Projected from a reference pathway through KEGG orthologs, so not all of it need apply to this organism.
Class: Metabolism > Biosynthesis of other secondary metabolites

Reactions
Cephalosporin C => (7R)-7-(5-Carboxy-5-oxopentanoyl)aminocephalosporinate. Cephalosporin C + H2O + Oxygen <=> (7R)-7-(5-Carboxy-5-oxopentanoyl)aminocephalosporinate + Ammonia + Hydrogen peroxide (R07400, EC 1.4.3.3). Catalysed by D-amino-acid oxidase: FOXG_04878, FOXG_08416, FOXG_10198, FOXG_10896, FOXG_10976, FOXG_12043, FOXG_13789, FOXG_15614, FOXG_16070, FOXG_16965.

Other genes on the map
FOXG_10094: hypothetical protein [K19200]
FOXG_10410: hypothetical protein [K19200]
